Organism: Candidatus Thiothrix singaporensis. Proteins placed by automatic annotation (unreviewed entries).

Sub-pathway: CDP-diacylglycerol from sn-glycerol 3-phosphate
Step 3 of 3: phosphatidate cytidylyltransferase (EC 2.7.7.41). Genes: HZT40_05735 (A0A7L6AQ48)
  a 1,2-diacyl-sn-glycero-3-phosphate + CTP + H(+) = a CDP-1,2-diacyl-sn-glycerol + diphosphate [RHEA:16229]

Pathway: CDP-diacylglycerol biosynthesis (phospholipid metabolism) in Candidatus Thiothrix singaporensis.
